Pyruvate metabolism in Desulfospira joergensenii DSM 10085
Subsystem of EMBL GEMs Desulfospira joergensenii DSM 10085, a genome-scale metabolic model of Desulfospira joergensenii DSM 10085. It holds 9 reactions and 20 genes.
The model file names no subsystems; reactions are grouped by the subsystem or pathway that their identifiers have in BiGG, VMH, KEGG or MetaCyc, so a group may be only a fragment of its pathway.

- Acetate + ATP <-> Acetyl phosphate + ADP in the cytosol. Acetate kinase (EC 2.7.2.15), encoded by WP_022667371.1 or WP_027362629.1.
- Acetyl-CoA + Phosphate <-> Acetyl phosphate + CoA in the cytosol. Phosphotransacetylase (EC 2.3.1.8), encoded by WP_022665262.1 or WP_022667388.1.
- Acetate + ATP + CoA -> Acetyl-CoA + AMP + Diphosphate in the cytosol. Acetyl-CoA synthetase (EC 6.2.1.1), encoded by WP_022664883.1 or WP_022665064.1 or WP_022668896.1 or WP_084681269.1.
- Acetol + H+ + NADPH -> (S)-Propane-1,2-diol + NADP+ in the cytosol. Aldose reductase (acetol), no gene assigned.
- L-Lactate <-> D-Lactate in the cytosol. Lactate racemase (EC 5.1.2.1), encoded by WP_022664516.1.
- H+ + Oxaloacetate -> CO2 + Pyruvate in the cytosol. Oxaloacetate decarboxylase (EC 4.1.1.3), encoded by WP_022666372.1 or WP_022667589.1 or (WP_022667431.1 and WP_022667589.1).
- CoA + Pyruvate -> Acetyl-CoA + Formate in the cytosol. Pyruvate formate lyase (EC 2.3.1.54), encoded by (WP_022667113.1 and WP_022667374.1) or (WP_022667113.1 and WP_084681189.1) or (WP_033398525.1 and WP_084681189.1).
- Acetaldehyde + H+ + NADH -> Ethanol + NAD+ in the cytosol. Alcohol dehydrogenase  reverse rxn  acetaldehyde   ethanol (EC 1.1.1.71), encoded by WP_022668708.1 or WP_033398566.1.
- Ethanol + NAD+ <-> Acetaldehyde + H+ + NADH in the cytosol. Alcohol dehydrogenase (ethanol) (EC 1.1.1.71), encoded by WP_022663720.1 or WP_022666800.1 or WP_022668708.1 or WP_033398566.1.

Genes: WP_022667371.1, WP_027362629.1, WP_022664883.1, WP_022665064.1, WP_022668896.1, WP_084681269.1, WP_022668708.1, WP_033398566.1, WP_022663720.1, WP_022666800.1, WP_022664516.1, WP_022666372.1, WP_022667589.1, WP_022667431.1, WP_022667113.1, WP_022667374.1, WP_084681189.1, WP_033398525.1, WP_022665262.1, WP_022667388.1